DTDP-L-rhamnose biosynthesis in Methylosinus trichosporium OB3b

Class: Carbohydrate biosynthesis. Proteins placed by automatic annotation (unreviewed entries).

Member: dTDP-4-dehydrorhamnose 3,5-epimerase (EC 5.1.3.13). Genes: rfbC (CQW49_06240, A0A2D2CY11)
  dTDP-4-dehydro-6-deoxy-alpha-D-glucose = dTDP-4-dehydro-beta-L-rhamnose [RHEA:16969]
Member: dTDP-4-dehydrorhamnose reductase (EC 1.1.1.133). Genes: rfbD (CQW49_06235, A0A2D2CXS3)
  dTDP-beta-L-rhamnose + NADP(+) = dTDP-4-dehydro-beta-L-rhamnose + NADPH + H(+) [RHEA:21796]
